Pathway: Nitrogen metabolism - Mycteria americana (wood stork)
KEGG pathway mame00910
Organism: Mycteria americana (wood stork) (Eukaryotes > Animals > Birds > other Neoaves)
Derived from the reference map by orthology, which does not show that the pathway is active here.
Only part of this genome's gene assignments is listed here.
Class: Metabolism > Energy metabolism

The biological process of the nitrogen cycle is a complex interplay among different microorganisms catalyzing different reactions, where nitrogen is found in various oxidation states ranging from +5 in nitrate to -3 in ammonia. The core nitrogen cycle involves four reduction pathways and two oxidation pathways. Nitrogen fixation is the process of reducing atmospheric molecular nitrogen to ammonia, a biologically useful reduced form incorporated into amino acids and other vital compounds. The ability of fixing atmospheric nitrogen by the nitrogenase enzyme complex is present in restricted prokaryotes (diazotrophs). The other reduction pathways are assimilatory nitrate reduction and dissimilatory nitrate reduction both for conversion to ammonia, and denitrification. Denitrification is a respiration in which nitrate or nitrite is reduced as a terminal electron acceptor under low oxygen or anoxic conditions, producing gaseous nitrogen compounds (N2, NO and N2O) to the atmosphere. The two oxidation pathways are nitrification and anaerobic ammonium oxidation (anammox). Nitrification is the oxidation of ammonia (NH3) with oxygen into nitrite followed by the oxidation of nitrite into nitrate. The first step is performed by ammonia-oxidizing microorganisms (e.g., Nitrosomonas and Nitrosococcus) and the second step by nitrite-oxidizing microorganisms (e.g., Nitrobacter). Anammox is a biochemical process of oxidizing ammonium (NH4+) into dinitrogen gas (N2) using nitrite as an electron acceptor. It occurs in the anammoxosome, a membrane bound compartment inside the cytoplasm, of anammox bacteria (e.g., Planctomycetes).

Reactions
- Ammonia => Carbamoyl phosphate. 2 ATP + Ammonia + CO2 + H2O <=> 2 ADP + Orthophosphate + Carbamoyl phosphate (R00149, EC 6.3.4.16). Catalysed by carbamoyl-phosphate synthase (ammonia): CPS1 (142414374).
- Ammonia => L-Glutamine. ATP + L-Glutamate + Ammonia <=> ADP + Orthophosphate + L-Glutamine (R00253, EC 6.3.1.2). Catalysed by glutamine synthetase: GLUL (142412536), 142418188.
- L-Glutamate <=> Ammonia. L-Glutamate + NAD+ + H2O <=> 2-Oxoglutarate + Ammonia + NADH + H+ (R00243, EC 1.4.1.3). Catalysed by glutamate dehydrogenase (NAD(P)+): GLUD1 (142411385), 142413610.
- L-Glutamate <=> Ammonia. L-Glutamate + NADP+ + H2O <=> 2-Oxoglutarate + Ammonia + NADPH + H+ (R00248, EC 1.4.1.3). Catalysed by glutamate dehydrogenase (NAD(P)+): GLUD1, 142413610.
- CO2 => HCO3-. HCO3- + H+ <=> CO2 + H2O (R10092, EC 4.2.1.1). Catalysed by carbonic anhydrase: CA12 (142411961); carbonic anhydrase 2: 142406247; carbonic anhydrase 4: CA4 (142417362).
